A KEGG organism pathway
Organism: Cycloclasticus zancles (Prokaryotes > Bacteria > other Gammaproteobacteria > Cycloclasticus)
Derived from the reference map by orthology, which does not show that the pathway is active here.

Reactions
* Ethylbenzene => Styrene. Ethylbenzene <=> Styrene + 2 H+ (R05424, EC 1.14.12.12). Catalysed by naphthalene 1,2-dioxygenase subunit alpha: CYCME_2544.
* Ethylbenzene => (S)-1-Phenylethanol. Ethylbenzene + Oxygen + NADH + H+ <=> (S)-1-Phenylethanol + NAD+ + H2O (R05425, EC 1.14.12.12). Catalysed by naphthalene 1,2-dioxygenase subunit alpha: CYCME_2544.
* Acetophenone => 2-Hydroxyacetophenone. 2 Acetophenone + Oxygen <=> 2 2-Hydroxyacetophenone (R05427, EC 1.14.12.12). Catalysed by naphthalene 1,2-dioxygenase subunit alpha: CYCME_2544.
* Benzoylacetyl-CoA => Acetyl-CoA + Benzoyl-CoA. Benzoylacetyl-CoA + CoA <=> Benzoyl-CoA + Acetyl-CoA (R05506, EC 2.3.1.16). Catalysed by acetyl-CoA acyltransferase: CYCME_1222, CYCME_1899.
* (S)-1-Phenylethanol => Acetophenone. (S)-1-Phenylethanol + Oxygen + NADH + H+ <=> Acetophenone + NAD+ + 2 H2O (R05426, EC 1.14.12.12). Catalysed by naphthalene 1,2-dioxygenase subunit alpha: CYCME_2544.
* Ethylbenzene => cis-1,2-Dihydro-3-ethylcatechol. Ethylbenzene + Oxygen + NADH + H+ <=> cis-1,2-Dihydro-3-ethylcatechol + NAD+ (R05440, EC 1.14.12.-). Catalysed by ethylbenzene dioxygenase subunit alpha: CYCME_0248, CYCME_2562, CYCME_1831, CYCME_1676; ethylbenzene dioxygenase subunit beta: CYCME_0249, CYCME_0368, CYCME_2561, CYCME_1832, CYCME_1677, CYCME_1622; ethylbenzene dioxygenase ferredoxin component: CYCME_2537.
* 3-Ethylcatechol => 2-Hydroxy-6-oxo-octa-2,4-dienoate. 3-Ethylcatechol + Oxygen <=> 2-Hydroxy-6-oxo-octa-2,4-dienoate + H+ (R05416, EC 1.13.11.-). Catalysed by 2,3-dihydroxyethylbenzene 1,2-dioxygenase: CYCME_1678.

This pathway is Ethylbenzene degradation - Cycloclasticus zancles.
KEGG pathway cza00642
Class: Metabolism > Xenobiotics biodegradation and metabolism
